Roseitalea-porphyridii (paromita98/RECONSTRUCTION-OF-GENOME-SCALE-METABOLIC-MODEL): PWY-8279
Organism: Roseitalea porphyridii
87 reactions and 12 genes.

- ATP + CoA + Butyrate => PPi + H+ + AMP + Butyryl-CoA in the cytosol. Butanoate:CoA ligase (AMP-forming) (EC 6.2.1.3), no gene assigned.
- ATP + CoA + Palmitate => PPi + H+ + AMP + Palmitoyl-CoA in the cytosol. Palmitate:CoA ligase (AMP-forming) (EC 6.2.1.3), no gene assigned.
- ATP + CoA + fa1 => PPi + AMP + fa1coa in the cytosol. FACOAL140(ISO) (EC 6.2.1.3), no gene assigned.
- ATP + CoA + fa4 => PPi + AMP + fa4coa in the cytosol. FACOAL150(anteiso) (EC 6.2.1.3), no gene assigned.
- ATP + CoA + fa3 => PPi + AMP + fa3coa in the cytosol. FACOAL150(ISO) (EC 6.2.1.3), no gene assigned.
- ATP + CoA + fa6 => PPi + AMP + fa6coa in the cytosol. FACOAL160(ISO) (EC 6.2.1.3), no gene assigned.
- ATP + CoA + fa12 => PPi + AMP + fa12coa in the cytosol. FACOAL170(anteiso) (EC 6.2.1.3), no gene assigned.
- ATP + CoA + fa11 => PPi + AMP + fa11coa in the cytosol. FACOAL170(ISO) (EC 6.2.1.3), no gene assigned.
- (R)-3-Hydroxybutanoyl-[acyl-carrier protein] => H2O + But-2-enoyl-[acyl-carrier protein] in the cytosol. (3R)-3-Hydroxybutanoyl-[acyl-carrier-protein] hydro-lyase (EC 4.2.1.59, 4.2.1.58, 4.2.1.60, 4.2.1.61), encoded by NZ_CP036532_1_684224_683724.
- (R)-3-Hydroxyacyl-[acyl-carrier protein] <=> H2O + But-2-enoyl-[acyl-carrier protein] in the cytosol. 3-hydroxyacyl-[acyl-carrier-protein] dehydratase (n-C4:0) (EC 4.2.1.59, 4.2.1.58, 4.2.1.60, 4.2.1.61), encoded by NZ_CP036532_1_684224_683724.
- D-3-Hydroxyhexanoyl-[acp] <=> H2O + (2E)-Hexenoyl-[acp] in the cytosol. (3R)-3-Hydroxybutanoyl-[acyl-carrier-protein] hydro-lyase (EC 4.2.1.59, 4.2.1.58, 4.2.1.60, 4.2.1.61), encoded by NZ_CP036532_1_441983_443503 or NZ_CP036532_1_684224_683724 or NZ_CP036532_1_918124_916592.
- H+ + NADPH + (2E)-Hexenoyl-[acp] => NADP + Hexanoyl-ACP in the cytosol. Hexanoyl-[acyl-carrier protein]:oxoacyl- and enoyl-reducing and thioester-hydrolysing) (EC 2.3.1.86, 2.3.1.85), encoded by NZ_CP036532_1_441983_443503 or NZ_CP036532_1_918124_916592 or NZ_CP036532_1_989057_988296.
- H+ + Hexanoyl-ACP + Malonyl-acyl-carrierprotein- => CO2 + 3-oxooctanoyl-acp + ACP in the cytosol. hexanoyl-[acyl-carrier protein]:malonyl-[acyl-carrier-protein] C-acyltransferase (decarboxylating) (EC 2.3.1.179, 2.3.1.41), encoded by NZ_CP036532_1_1339208_1340461 or NZ_CP036532_1_139637_140842 or NZ_CP036532_1_1434014_1434982 or NZ_CP036532_1_2526525_2527781 or NZ_CP036532_1_441983_443503 or NZ_CP036532_1_683691_682477 or NZ_CP036532_1_918124_916592.
- NADP + (R)-3-Hydroxyoctanoyl-[acyl-carrier protein] <=> H+ + NADPH + 3-oxooctanoyl-acp in the cytosol. (3R)-3-Hydroxyoctanoyl-[acyl-carrier-protein]:NADP+ oxidoreductase (EC 1.1.1.100), encoded by NZ_CP036532_1_1338063_1338797 or NZ_CP036532_1_441983_443503 or NZ_CP036532_1_918124_916592.
- R-3-hydroxypalmitoyl-acyl-carrierprotein- <=> H2O + (2E)-Hexadecenoyl-[acp] in the cytosol. (3R)-3-Hydroxypalmitoyl-[acyl-carrier-protein] hydro-lyase (EC 4.2.1.59, 4.2.1.58, 4.2.1.60, 4.2.1.61), encoded by NZ_CP036532_1_441983_443503 or NZ_CP036532_1_684224_683724 or NZ_CP036532_1_918124_916592.
- H+ + NADPH + (2E)-Hexadecenoyl-[acp] <=> NADP + Palmitoyl-ACP in the cytosol. trans hexadecenoyl-[acp] reductase (NADPH, B-specific) (EC 1.3.1.39, 1.3.1.10), encoded by NZ_CP036532_1_989057_988296.
- H+ + Malonyl-acyl-carrierprotein- + Palmitoyl-ACP => CO2 + ACP + 3-Oxooctadecanoyl-[acyl-carrier protein] in the cytosol. 3-oxoacyl-[acyl-carrier-protein] synthase (n-C18:0) (EC 2.3.1.179, 2.3.1.41), encoded by NZ_CP036532_1_1339208_1340461 or NZ_CP036532_1_139637_140842 or NZ_CP036532_1_2526525_2527781 or NZ_CP036532_1_683691_682477.
- H+ + NADPH + 3-Oxooctadecanoyl-[acyl-carrier protein] <=> NADP + R-3-Hydroxyoctadecanoyl-acyl-carrierprotein- in the cytosol. 3-oxoacyl-[acyl-carrier-protein] reductase (n-C18:0) (EC 1.1.1.100), encoded by NZ_CP036532_1_1338063_1338797.
- R-3-Hydroxyoctadecanoyl-acyl-carrierprotein- => H2O + trans-octadec-2-enoyl-[acyl-carrier protein] in the cytosol. 3-hydroxyacyl-[acyl-carrier-protein] dehydratase (n-C18:0) (EC 4.2.1.59, 4.2.1.58, 4.2.1.60, 4.2.1.61), encoded by NZ_CP036532_1_684224_683724.
- (R)-3-Hydroxyoctanoyl-[acyl-carrier protein] => H2O + (2E)-Octenoyl-[acp] in the cytosol. (3R)-3-Hydroxybutanoyl-[acyl-carrier-protein] hydro-lyase (EC 4.2.1.59, 4.2.1.58, 4.2.1.60, 4.2.1.61), encoded by NZ_CP036532_1_441983_443503 or NZ_CP036532_1_684224_683724 or NZ_CP036532_1_918124_916592.
- H+ + NADPH + (2E)-Octenoyl-[acp] => NADP + Octanoyl-ACP in the cytosol. Octanoyl-[acyl-carrier protein]:malonyl-CoA C-acyltransferase(decarboxylating, oxoacyl- and enoyl-reducing and thioester-hydrolysing) (EC 2.3.1.86, 2.3.1.85), encoded by NZ_CP036532_1_441983_443503 or NZ_CP036532_1_918124_916592 or NZ_CP036532_1_989057_988296.
- H+ + Octanoyl-ACP + Malonyl-acyl-carrierprotein- => CO2 + 3-oxodecanoyl-acp + ACP in the cytosol. Octanoyl-[acyl-carrier protein]:malonyl-[acyl-carrier-protein] C-acyltransferase (decarboxylating) (EC 2.3.1.179, 2.3.1.41), encoded by NZ_CP036532_1_1339208_1340461 or NZ_CP036532_1_139637_140842 or NZ_CP036532_1_1434014_1434982 or NZ_CP036532_1_2526525_2527781 or NZ_CP036532_1_441983_443503 or NZ_CP036532_1_683691_682477 or NZ_CP036532_1_918124_916592.
- H+ + NADPH + 3-oxodecanoyl-acp => NADP + (R)-3-Hydroxydecanoyl-[acyl-carrier protein] in the cytosol. (3R)-3-Hydroxydecanoyl-[acyl-carrier-protein]:NADP+ oxidoreductase (EC 1.1.1.100), encoded by NZ_CP036532_1_1338063_1338797 or NZ_CP036532_1_441983_443503 or NZ_CP036532_1_918124_916592.
- (R)-3-Hydroxydecanoyl-[acyl-carrier protein] <=> H2O + (2E)-Decenoyl-[acp] in the cytosol. (3R)-3-Hydroxybutanoyl-[acyl-carrier-protein] hydro-lyase (EC 4.2.1.59, 4.2.1.58, 4.2.1.60, 4.2.1.61), encoded by NZ_CP036532_1_441983_443503 or NZ_CP036532_1_684224_683724 or NZ_CP036532_1_918124_916592.
- H2O + Octanoyl-ACP => H+ + ACP + octanoate in the cytosol. fatty-acyl-ACP hydrolase (EC 3.1.2.14), no gene assigned.
- ATP + CoA + octanoate => PPi + H+ + AMP + Octanoyl-CoA in the cytosol. octanoyl-CoA ligase (EC 6.2.1.3), no gene assigned.
- HMA <=> H2O + (2E)-Tetradecenoyl-[acp] in the cytosol. (3R)-3-Hydroxypalmitoyl-[acyl-carrier-protein] hydro-lyase (EC 4.2.1.59, 4.2.1.58, 4.2.1.60, 4.2.1.61), encoded by NZ_CP036532_1_441983_443503 or NZ_CP036532_1_684224_683724 or NZ_CP036532_1_918124_916592.
- NADP + R-3-hydroxypalmitoyl-acyl-carrierprotein- <=> H+ + NADPH + 3-oxohexadecanoyl-acp in the cytosol. (3R)-3-Hydroxypalmitoyl-[acyl-carrier-protein]:NADP+ oxidoreductase (EC 1.1.1.100), encoded by NZ_CP036532_1_1338063_1338797 or NZ_CP036532_1_441983_443503 or NZ_CP036532_1_918124_916592.
- NADP + D-3-Hydroxyhexanoyl-[acp] <=> H+ + NADPH + 3-Oxohexanoyl-[acp] in the cytosol. (3R)-3-Hydroxyhexanoyl-[acyl-carrier-protein]:NADP+ oxidoreductase (EC 1.1.1.100), encoded by NZ_CP036532_1_1338063_1338797 or NZ_CP036532_1_441983_443503 or NZ_CP036532_1_918124_916592.
- NADP + (R)-3-Hydroxybutanoyl-[acyl-carrier protein] <=> H+ + NADPH + Acetoacetyl-ACP in the cytosol. (3R)-3-Hydroxybutanoyl-[acyl-carrier protein]:NADP+ oxidoreductase (EC 1.1.1.100), encoded by NZ_CP036532_1_1338063_1338797 or NZ_CP036532_1_441983_443503 or NZ_CP036532_1_918124_916592.
- NADP + D-3-Hydroxydodecanoyl-[acp] <=> H+ + NADPH + 3-oxododecanoyl-acp in the cytosol. (3R)-3-Hydroxydodecanoyl-[acyl-carrier-protein]:NADP+ oxidoreductase (EC 1.1.1.100), encoded by NZ_CP036532_1_1338063_1338797 or NZ_CP036532_1_441983_443503 or NZ_CP036532_1_918124_916592.
- NADP + HMA <=> H+ + NADPH + 3-oxotetradecanoyl-acp in the cytosol. (3R)-3-Hydroxytetradecanoyl-[acyl-carrier-protein]:NADP+ oxidoreductase (EC 1.1.1.100), encoded by NZ_CP036532_1_1338063_1338797 or NZ_CP036532_1_441983_443503 or NZ_CP036532_1_918124_916592.
- H+ + Myristoyl-ACP + Malonyl-acyl-carrierprotein- => CO2 + 3-oxohexadecanoyl-acp + ACP in the cytosol. Tetradecanoyl-[acyl-carrier protein]:malonyl-[acyl-carrier-protein] C-acyltransferase (decarboxylating) (EC 2.3.1.179, 2.3.1.41), encoded by NZ_CP036532_1_1339208_1340461 or NZ_CP036532_1_139637_140842 or NZ_CP036532_1_1434014_1434982 or NZ_CP036532_1_2526525_2527781 or NZ_CP036532_1_441983_443503 or NZ_CP036532_1_683691_682477 or NZ_CP036532_1_918124_916592.
- H+ + Butyryl-ACP + Malonyl-acyl-carrierprotein- => CO2 + 3-Oxohexanoyl-[acp] + ACP in the cytosol. butyryl-[acyl-carrier protein]:malonyl-[acyl-carrier-protein] C-acyltransferase (decarboxylating) (EC 2.3.1.179, 2.3.1.41), encoded by NZ_CP036532_1_1339208_1340461 or NZ_CP036532_1_139637_140842 or NZ_CP036532_1_1434014_1434982 or NZ_CP036532_1_2526525_2527781 or NZ_CP036532_1_441983_443503 or NZ_CP036532_1_683691_682477 or NZ_CP036532_1_918124_916592.
- H+ + Decanoyl-ACP + Malonyl-acyl-carrierprotein- => CO2 + 3-oxododecanoyl-acp + ACP in the cytosol. Decanoyl-[acyl-carrier protein]:malonyl-[acyl-carrier-protein] C-acyltransferase (decarboxylating) (EC 2.3.1.179, 2.3.1.41), encoded by NZ_CP036532_1_1339208_1340461 or NZ_CP036532_1_139637_140842 or NZ_CP036532_1_1434014_1434982 or NZ_CP036532_1_2526525_2527781 or NZ_CP036532_1_441983_443503 or NZ_CP036532_1_683691_682477 or NZ_CP036532_1_918124_916592.
- H+ + NADPH + (2E)-Dodecenoyl-[acp] => NADP + Dodecanoyl-ACP in the cytosol. Dodecanoyl-[acyl-carrier protein]: malonyl-CoA C-acyltransferase(decarboxylating, oxoacyl- and enoyl-reducing and thioester-hydrolysing) (EC 2.3.1.86, 2.3.1.85), encoded by NZ_CP036532_1_441983_443503 or NZ_CP036532_1_918124_916592 or NZ_CP036532_1_989057_988296.
- H+ + Dodecanoyl-ACP + Malonyl-acyl-carrierprotein- => CO2 + 3-oxotetradecanoyl-acp + ACP in the cytosol. dodecanoyl-[acyl-carrier-protein]:malonyl-[acyl-carrier-protein] C-acyltransferase (decarboxylating) (EC 2.3.1.179, 2.3.1.41), encoded by NZ_CP036532_1_1339208_1340461 or NZ_CP036532_1_139637_140842 or NZ_CP036532_1_1434014_1434982 or NZ_CP036532_1_2526525_2527781 or NZ_CP036532_1_441983_443503 or NZ_CP036532_1_683691_682477 or NZ_CP036532_1_918124_916592.
- H2O + Dodecanoyl-ACP => H+ + ACP + ddca in the cytosol. Dodecanoyl-[acyl-carrier-protein] hydrolase (EC 3.1.2.21), encoded by NZ_CP036532_1_2256514_2254118 or NZ_CP036532_1_2466249_2468465.
- ATP + CoA + ddca => PPi + H+ + AMP + Lauroyl-CoA in the cytosol. acyl-coenzyme A ligase (EC 6.2.1.3), no gene assigned.
- H+ + NADPH + trans-2,3-Dehydroacyl-[acyl-carrier protein] => NADP + Acyl-[acyl-carrier protein] in the cytosol. Acyl-[acyl-carrier protein]:NADP+ oxidoreductase (A-specific) (EC 1.3.1.39, 1.3.1.10), encoded by NZ_CP036532_1_989057_988296.
- R-3-hydroxypalmitoyl-acyl-carrierprotein- <=> H2O + 2-Hexadecenoyl-[acyl-carrier protein] in the cytosol. (3R)-3-Hydroxypalmitoyl-[acyl-carrier protein] hydro-lyase (EC 4.2.1.59, 4.2.1.58, 4.2.1.60, 4.2.1.61), encoded by NZ_CP036532_1_684224_683724.
- H+ + Malonyl-acyl-carrierprotein- + cis-dec-3-enoyl-[acyl-carrier protein] => CO2 + ACP + 3-oxo-cis-dodec-5-enoyl-[acyl-carrier protein] in the cytosol. 3-oxoacyl-[acyl-carrier-protein] synthase (n-C12:1) (EC 2.3.1.179, 2.3.1.41), encoded by NZ_CP036532_1_1339208_1340461 or NZ_CP036532_1_139637_140842 or NZ_CP036532_1_2526525_2527781 or NZ_CP036532_1_683691_682477.
- H+ + NADPH + 3-oxo-cis-dodec-5-enoyl-[acyl-carrier protein] <=> NADP + (R)-3-hydroxy-cis-dodec-5-enoyl-[acyl-carrier protein] in the cytosol. 3-oxoacyl-[acyl-carrier-protein] reductase (n-C12:1) (EC 1.1.1.100), encoded by NZ_CP036532_1_1338063_1338797.
- (R)-3-hydroxy-cis-dodec-5-enoyl-[acyl-carrier protein] => H2O + trans-3-cis-5-dodecenoyl-[acyl-carrier protein] in the cytosol. 3-hydroxyacyl-[acyl-carrier-protein] dehydratase (n-C12:1) (EC 4.2.1.59, 4.2.1.58, 4.2.1.60, 4.2.1.61), encoded by NZ_CP036532_1_684224_683724.
- H+ + Malonyl-acyl-carrierprotein- + cis-dodec-5-enoyl-[acyl-carrier protein] => CO2 + ACP + 3-oxo-cis-myristol-7-eoyl-[acyl-carrier protein] in the cytosol. 3-oxoacyl-[acyl-carrier-protein] synthase (n-C14:1) (EC 2.3.1.179, 2.3.1.41), encoded by NZ_CP036532_1_1339208_1340461 or NZ_CP036532_1_139637_140842 or NZ_CP036532_1_2526525_2527781 or NZ_CP036532_1_683691_682477.
- H+ + NADPH + 3-oxo-cis-myristol-7-eoyl-[acyl-carrier protein] <=> NADP + (R)-3-hydroxy-cis-myristol-7-eoyl-[acyl-carrier protein] in the cytosol. 3-oxoacyl-[acyl-carrier-protein] reductase (n-C14:1) (EC 1.1.1.100), encoded by NZ_CP036532_1_1338063_1338797.
- (R)-3-hydroxy-cis-myristol-7-eoyl-[acyl-carrier protein] => H2O + trans-3-cis-7-myristoleoyl-[acyl-carrier protein] in the cytosol. 3-hydroxyacyl-[acyl-carrier-protein] dehydratase (n-C14:1) (EC 4.2.1.59, 4.2.1.58, 4.2.1.60, 4.2.1.61), encoded by NZ_CP036532_1_684224_683724.
- H+ + Malonyl-acyl-carrierprotein- + Tetradecenoyl-ACP => CO2 + ACP + 3-oxo-cis-palm-9-eoyl-[acyl-carrier protein] in the cytosol. 3-oxoacyl-[acyl-carrier-protein] synthase (n-C16:1) (EC 2.3.1.179, 2.3.1.41), encoded by NZ_CP036532_1_1339208_1340461 or NZ_CP036532_1_139637_140842 or NZ_CP036532_1_2526525_2527781 or NZ_CP036532_1_683691_682477.
- H+ + NADPH + 3-oxo-cis-palm-9-eoyl-[acyl-carrier protein] <=> NADP + (R)-3-hydroxy-cis-palm-9-eoyl-[acyl-carrier protein] in the cytosol. 3-oxoacyl-[acyl-carrier-protein] reductase (n-C16:1) (EC 1.1.1.100), encoded by NZ_CP036532_1_1338063_1338797.
- (R)-3-hydroxy-cis-palm-9-eoyl-[acyl-carrier protein] => H2O + trans-3-cis-9-palmitoleoyl-[acyl-carrier protein] in the cytosol. 3-hydroxyacyl-[acyl-carrier-protein] dehydratase (n-C16:1) (EC 4.2.1.59, 4.2.1.58, 4.2.1.60, 4.2.1.61), encoded by NZ_CP036532_1_684224_683724.
- H+ + Malonyl-acyl-carrierprotein- + Hexadecenoyl-ACP => CO2 + ACP + 3-oxo-cis-vacc-11-enoyl-[acyl-carrier protein] in the cytosol. 3-oxoacyl-[acyl-carrier-protein] synthase (n-C18:1) (EC 2.3.1.179, 2.3.1.41), encoded by NZ_CP036532_1_1339208_1340461 or NZ_CP036532_1_139637_140842 or NZ_CP036532_1_2526525_2527781 or NZ_CP036532_1_683691_682477.
- H+ + NADPH + 3-oxo-cis-vacc-11-enoyl-[acyl-carrier protein] <=> NADP + (R)-3-hydroxy-cis-vacc-11-enoyl-[acyl-carrier protein] in the cytosol. 3-oxoacyl-[acyl-carrier-protein] reductase (n-C18:1) (EC 1.1.1.100), encoded by NZ_CP036532_1_1338063_1338797.
- (R)-3-hydroxy-cis-vacc-11-enoyl-[acyl-carrier protein] => H2O + trans-3-cis-11-vacceoyl-[acyl-carrier protein] in the cytosol. 3-hydroxyacyl-[acyl-carrier-protein] dehydratase (n-C18:1) (EC 4.2.1.59, 4.2.1.58, 4.2.1.60, 4.2.1.61), encoded by NZ_CP036532_1_684224_683724.
- H2O + Decanoyl-ACP => H+ + ACP + Decanoate in the cytosol. fatty-acyl-ACP hydrolase (EC 3.1.2.14), no gene assigned.
- ATP + CoA + Decanoate => PPi + H+ + AMP + Decanoyl-CoA in the cytosol. fatty-acid--CoA ligase (decanoate), peroxisomal (EC 6.2.1.3), no gene assigned.
- H2O + Myristoyl-ACP => H+ + ACP + Myristic acid in the cytosol. fatty-acyl-ACP hydrolase (EC 3.1.2.14), no gene assigned.
- ATP + CoA + Myristic acid => PPi + H+ + AMP + Myristoyl-CoA in the cytosol. acyl-coenzyme A ligase (EC 6.2.1.3), no gene assigned.
- ATP [cytosol] + CoA [cytosol] + H+ [extracellular space] + Decanoate [extracellular space] => PPi [cytosol] + 2 H+ [cytosol] + AMP [cytosol] + Decanoyl-CoA [cytosol]. fatty-acid-CoA ligase (decanoate transport via vectoral Co-A coupling) (EC 6.2.1.3), no gene assigned.
- ATP [cytosol] + CoA [cytosol] + H+ [extracellular space] + ddca [extracellular space] => PPi [cytosol] + 2 H+ [cytosol] + AMP [cytosol] + Lauroyl-CoA [cytosol]. fatty-acid-CoA ligase (dodecanoate transport via vectoral Co-A coupling) (EC 6.2.1.3), no gene assigned.
- ATP [cytosol] + CoA [cytosol] + H+ [extracellular space] + Myristic acid [extracellular space] => PPi [cytosol] + 2 H+ [cytosol] + AMP [cytosol] + Myristoyl-CoA [cytosol]. fatty-acid-CoA ligase (tetradecanoate transport via vectoral Co-A coupling) (EC 6.2.1.3), no gene assigned.
- ATP [cytosol] + CoA [cytosol] + H+ [extracellular space] + tetradecenoate [extracellular space] => PPi [cytosol] + H+ [cytosol] + AMP [cytosol] + Tetradecenoyl-CoA [cytosol]. fatty-acid-CoA ligase (tetradecenoate transport via vectoral Co-A coupling) (EC 6.2.1.3), no gene assigned.
- ATP [cytosol] + CoA [cytosol] + H+ [extracellular space] + Palmitate [extracellular space] => PPi [cytosol] + 2 H+ [cytosol] + AMP [cytosol] + Palmitoyl-CoA [cytosol]. fatty-acid-CoA ligase (hexadecanoate transport via vectoral Co-A coupling) (EC 6.2.1.3), no gene assigned.
- ATP [cytosol] + CoA [cytosol] + H+ [extracellular space] + hexadecenoate [extracellular space] => PPi [cytosol] + H+ [cytosol] + AMP [cytosol] + Hexadecenoyl-CoA [cytosol]. fatty-acid-CoA ligase (hexadecenoate transport via vectoral Co-A coupling) (EC 6.2.1.3), no gene assigned.
- ATP [cytosol] + CoA [cytosol] + H+ [extracellular space] + ocdca [extracellular space] => PPi [cytosol] + 2 H+ [cytosol] + AMP [cytosol] + strcoa [cytosol]. fatty-acid-CoA ligase (octadecanoate transport via vectoral Co-A coupling) (EC 6.2.1.3), no gene assigned.
- ATP [cytosol] + CoA [cytosol] + H+ [extracellular space] + octadecenoate [extracellular space] => PPi [cytosol] + H+ [cytosol] + AMP [cytosol] + Octadecenoyl-CoA [cytosol]. fatty-acid-CoA ligase (octadecenoate transport via vectoral Co-A coupling) (EC 6.2.1.3), no gene assigned.
- ATP [cytosol] + CoA [cytosol] + H+ [extracellular space] + Hexanoate [extracellular space] => PPi [cytosol] + 2 H+ [cytosol] + AMP [cytosol] + Hexanoyl-CoA [cytosol]. fatty-acid-CoA ligase (hexanoate transport via vectoral Co-A coupling) (EC 6.2.1.3), no gene assigned.
- ATP [cytosol] + CoA [cytosol] + H+ [extracellular space] + octanoate [extracellular space] => PPi [cytosol] + 2 H+ [cytosol] + AMP [cytosol] + Octanoyl-CoA [cytosol]. fatty-acid-CoA ligase (octanoate transport via vectoral Co-A coupling) (EC 6.2.1.3), no gene assigned.
- ATP + CoA + octadecynoate => PPi + AMP + Octadecynoyl-CoA in the cytosol. fatty-acid--CoA ligase (octadecynoate) (EC 6.2.1.3), no gene assigned.
- H2O + Octadecanoyl-ACP => H+ + ACP + ocdca in the cytosol. fatty-acyl-ACP hydrolase (EC 3.1.2.14), no gene assigned.
- ATP + CoA + ocdca => PPi + H+ + AMP + strcoa in the cytosol. acyl-coenzyme A ligase (EC 6.2.1.3), no gene assigned.
- ATP + CoA + Fatty acid (Iso-C16:1) <=> PPi + H+ + AMP + Iso-C16:1 CoA in the cytosol. fatty-acid--CoA ligase (Iso-C16:1) (EC 6.2.1.3), no gene assigned.
- ATP + CoA + Fatty acid (Anteiso-C17:1) <=> PPi + H+ + AMP + Anteiso-C17:1 CoA in the cytosol. fatty-acid--CoA ligase (anteiso-C17:1) (EC 6.2.1.3), no gene assigned.
- ATP + CoA + Fatty acid (Iso-C17:1) <=> PPi + H+ + AMP + Iso-C17:1 CoA in the cytosol. fatty-acid--CoA ligase (Iso-C17:1) (EC 6.2.1.3), no gene assigned.
- ATP + CoA + fa1 => PPi + AMP + Iso-C14:0 CoA in the cytosol. fatty-acid--CoA ligase (Iso-C14:0) (EC 6.2.1.3), no gene assigned.
- ATP + CoA + fa4 => PPi + AMP + Anteiso-C15:0 CoA in the cytosol. fatty-acid--CoA ligase (anteiso-C15:0) (EC 6.2.1.3), no gene assigned.
- ATP + CoA + fa3 => PPi + AMP + Iso-C15:0 CoA in the cytosol. fatty-acid--CoA ligase (Iso-C15:0) (EC 6.2.1.3), no gene assigned.
- ATP + CoA + fa6 => PPi + AMP + Iso-C16:0 CoA in the cytosol. fatty-acid--CoA ligase (Iso-C16:0) (EC 6.2.1.3), no gene assigned.
- ATP + CoA + fa11 => PPi + AMP + Iso-C17:0 CoA in the cytosol. fatty-acid--CoA ligase (Iso-C17:0) (EC 6.2.1.3), no gene assigned.
- ATP + CoA + Oleate => PPi + H+ + AMP + cis-octadec-9-enoyl-coa in the cytosol. acyl coa transferase (c18:1(c9)) (EC 6.2.1.3), no gene assigned.
- 12 H+ + 8 NADPH + 4 Malonyl-acyl-carrierprotein- + Iso-C6:0 ACP => 4 H2O + 4 CO2 + 8 NADP + 4 ACP + Iso-C14:0 ACP in the cytosol. b-ketoacyl synthetase (Iso-C14:0) (EC 2.3.1.179, 2.3.1.41), encoded by NZ_CP036532_1_1339208_1340461 or NZ_CP036532_1_139637_140842 or NZ_CP036532_1_2526525_2527781 or NZ_CP036532_1_683691_682477.
- 12 H+ + 8 NADPH + 4 Malonyl-acyl-carrierprotein- + Iso-C7:0 ACP => 4 H2O + 4 CO2 + 8 NADP + 4 ACP + iso-C15:0 ACP in the cytosol. b-ketoacyl synthetase (Iso-C15:0) (EC 2.3.1.179, 2.3.1.41), encoded by NZ_CP036532_1_1339208_1340461 or NZ_CP036532_1_139637_140842 or NZ_CP036532_1_2526525_2527781 or NZ_CP036532_1_683691_682477.
- 15 H+ + 10 NADPH + 5 Malonyl-acyl-carrierprotein- + Fatty Acid (n-C5:0 ACP) => 5 H2O + 5 CO2 + 10 NADP + 5 ACP + pentadecanoyl-ACP (n-C15:0ACP) in the cytosol. b-ketoacyl synthetase (C15:0) (EC 2.3.1.179, 2.3.1.41), encoded by NZ_CP036532_1_1339208_1340461 or NZ_CP036532_1_139637_140842 or NZ_CP036532_1_2526525_2527781 or NZ_CP036532_1_683691_682477.
- 15 H+ + 10 NADPH + 5 Malonyl-acyl-carrierprotein- + Iso-C6:0 ACP => 5 H2O + 5 CO2 + 10 NADP + 5 ACP + Iso-C16:0 ACP in the cytosol. b-ketoacyl synthetase (Iso-C16:0) (EC 2.3.1.179, 2.3.1.41), encoded by NZ_CP036532_1_1339208_1340461 or NZ_CP036532_1_139637_140842 or NZ_CP036532_1_2526525_2527781 or NZ_CP036532_1_683691_682477.
- 18 H+ + 12 NADPH + 6 Malonyl-acyl-carrierprotein- + Fatty Acid (n-C5:0 ACP) => 6 H2O + 6 CO2 + 12 NADP + 6 ACP + heptadecanoyl-ACP (n-C17:0ACP) in the cytosol. b-ketoacyl synthetase (C17:0) (EC 2.3.1.179, 2.3.1.41), encoded by NZ_CP036532_1_1339208_1340461 or NZ_CP036532_1_139637_140842 or NZ_CP036532_1_2526525_2527781 or NZ_CP036532_1_683691_682477.
- H+ + Malonyl-acyl-carrierprotein- => CO2 + Acetyl-ACP in the cytosol. MALONYL-ACPDECARBOX-RXN (EC 2.3.1.179, 2.3.1.41), encoded by NZ_CP036532_1_1339208_1340461 or NZ_CP036532_1_139637_140842 or NZ_CP036532_1_2526525_2527781 or NZ_CP036532_1_683691_682477.
- H+ + Malonyl-acyl-carrierprotein- + Acetyl-ACP => CO2 + Acetoacetyl-ACP + ACP in the cytosol. Acyl-[acyl-carrier-protein]:malonyl-[acyl-carrier-protein] C-acyltransferase (decarboxylating) (EC 2.3.1.179, 2.3.1.41), encoded by NZ_CP036532_1_1339208_1340461 or NZ_CP036532_1_139637_140842 or NZ_CP036532_1_1434014_1434982 or NZ_CP036532_1_2526525_2527781 or NZ_CP036532_1_441983_443503 or NZ_CP036532_1_683691_682477 or NZ_CP036532_1_918124_916592.
- H2O + Stearoyl-[acyl-carrier protein] => H+ + ACP + ocdca in the cytosol. RXN-9548 (EC 3.1.2.14), no gene assigned.